# Photosynthesis > photophosphorylation > chlororespiration > NADH dehydrogenase-like (NDH) complex > subcomplex A

Organism: Arabidopsis thaliana
Source: MapMan bin assignment (PLAZA 5.0)

Photosynthesis > photophosphorylation > chlororespiration > NADH dehydrogenase-like (NDH) complex > subcomplex A > component NdhH (1):
- ndhH (NADH dehydrogenase subunit 7)

Photosynthesis > photophosphorylation > chlororespiration > NADH dehydrogenase-like (NDH) complex > subcomplex A > component NdhI (1):
- ndhI (NADH dehydrogenase subunit I)

Photosynthesis > photophosphorylation > chlororespiration > NADH dehydrogenase-like (NDH) complex > subcomplex A > component NdhJ (1):
ndhJ

Photosynthesis > photophosphorylation > chlororespiration > NADH dehydrogenase-like (NDH) complex > subcomplex A > component NdhK (1):
- ndhK (NADH dehydrogenase subunit K)

Photosynthesis > photophosphorylation > chlororespiration > NADH dehydrogenase-like (NDH) complex > subcomplex A > component NdhL (1):
NdhL

Photosynthesis > photophosphorylation > chlororespiration > NADH dehydrogenase-like (NDH) complex > subcomplex A > component NdhM (1):
- NdhM (subunit NDH-M of NAD(P)H:plastoquinone dehydrogenase complex)

Photosynthesis > photophosphorylation > chlororespiration > NADH dehydrogenase-like (NDH) complex > subcomplex A > component NdhN (1):
- NdhN (oxidoreductases, acting on NADH or NADPH, quinone or similar compound as acceptor)

Photosynthesis > photophosphorylation > chlororespiration > NADH dehydrogenase-like (NDH) complex > subcomplex A > component NdhO (1):
- NdhO (NAD(P)H:plastoquinone dehydrogenase complex subunit O)

Identifier: 1.1.8.1.2
Parent bin: Photosynthesis > photophosphorylation > chlororespiration > NADH dehydrogenase-like (NDH) complex
Child terms with annotated genes: Photosynthesis > photophosphorylation > chlororespiration > NADH dehydrogenase-like (NDH) complex > subcomplex A > component NdhH (1); Photosynthesis > photophosphorylation > chlororespiration > NADH dehydrogenase-like (NDH) complex > subcomplex A > component NdhI (1); Photosynthesis > photophosphorylation > chlororespiration > NADH dehydrogenase-like (NDH) complex > subcomplex A > component NdhJ (1); Photosynthesis > photophosphorylation > chlororespiration > NADH dehydrogenase-like (NDH) complex > subcomplex A > component NdhK (1); Photosynthesis > photophosphorylation > chlororespiration > NADH dehydrogenase-like (NDH) complex > subcomplex A > component NdhL (1); Photosynthesis > photophosphorylation > chlororespiration > NADH dehydrogenase-like (NDH) complex > subcomplex A > component NdhM (1); Photosynthesis > photophosphorylation > chlororespiration > NADH dehydrogenase-like (NDH) complex > subcomplex A > component NdhN (1); Photosynthesis > photophosphorylation > chlororespiration > NADH dehydrogenase-like (NDH) complex > subcomplex A > component NdhO (1)
